UMP biosynthesis via de novo pathway in Clostridium botulinum A str. Hall

Class: Pyrimidine metabolism. Proteins placed by automatic annotation (unreviewed entries).

Sub-pathway: (S)-dihydroorotate from bicarbonate
Step 3 of 3: dihydroorotase (EC 3.5.2.3). Genes: pyrC (CBO3239, A5I6W9)
  (S)-dihydroorotate + H2O = N-carbamoyl-L-aspartate + H(+) [RHEA:24296]

Sub-pathway: orotate from (S)-dihydroorotate (NAD(+) route)
Step 1 of 1: dihydroorotate dehydrogenase (NAD(+)) (EC 1.3.1.14). Genes: pyrD (CBO3236, A5I6W6)
  (S)-dihydroorotate + NAD(+) = orotate + NADH + H(+) [RHEA:13513]
  (S)-dihydroorotate + A = orotate + AH2 [RHEA:18073]

Not placed at a step:
Other members. Genes: pyrK (CBO3237, A5I6W7)
